Glutathione metabolism in Photobacterium leiognathi subsp mandapamensis svers11
Subsystem of AGORA2 Photobacterium leiognathi subsp mandapamensis svers11, a genome-scale metabolic model of Photobacterium leiognathi subsp mandapamensis svers11, version 2.01. It holds 8 reactions and 11 genes.
Reactions are grouped by the subsystem they have in other AGORA2 strains.

- L-3-Cyanoalanine + L-glutamate + H+ ⇌ gamma-Glutamyl-beta-cyanoalanine + H2O in the cytoplasm. (5-Glutamyl)-peptide:amino-acid 5-glutamyltransferase (EC 2.3.2.2), encoded by Photobacterium_leiognathi_subsp_mandapamensis_svers11__.RAST.CDS.53.
- L-3-Cyanoalanine + L-glutamate + 2 H+ → gamma-Glutamyl-3-aminopropiononitrile + CO2 + H2O in the cytoplasm. (5-Glutamyl)-peptide:amino-acid 5-glutamyltransferase (EC 2.3.2.2), encoded by Photobacterium_leiognathi_subsp_mandapamensis_svers11__.RAST.CDS.53.
- L-cysteinylglycine + H2O → L-cysteine + Glycine in the cytoplasm. Alanyl Aminopeptidase (Cys-Gly) (EC 3.4.11.1, 3.4.11.2, 3.4.11.23, 3.4.13.-, 3.4.13.18), encoded by Photobacterium_leiognathi_subsp_mandapamensis_svers11__.RAST.CDS.194 or Photobacterium_leiognathi_subsp_mandapamensis_svers11__.RAST.CDS.3884 or Photobacterium_leiognathi_subsp_mandapamensis_svers11__.RAST.CDS.1070 or Photobacterium_leiognathi_subsp_mandapamensis_svers11__.RAST.CDS.352 or Photobacterium_leiognathi_subsp_mandapamensis_svers11__.RAST.CDS.1760 or Photobacterium_leiognathi_subsp_mandapamensis_svers11__.RAST.CDS.1759.
- ATP + L-cysteine + L-glutamate → ADP + gamma-L-Glutamyl-L-cysteine + H+ + phosphate in the cytoplasm. Gamma-Glutamylcysteine Synthetase (EC 6.3.2.2), encoded by Photobacterium_leiognathi_subsp_mandapamensis_svers11__.RAST.CDS.2062.
- ATP + gamma-L-Glutamyl-L-cysteine + Glycine → ADP + Reduced glutathione + H+ + phosphate in the cytoplasm. Glutathione Synthetase (EC 6.3.2.3), encoded by Photobacterium_leiognathi_subsp_mandapamensis_svers11__.RAST.CDS.1990.
- 2 Reduced glutathione + Hydrogen peroxide → Oxidized glutathione + 2 H2O in the cytoplasm. Glutathione Peroxidase (EC 1.11.1.9), encoded by Photobacterium_leiognathi_subsp_mandapamensis_svers11__.RAST.CDS.895.
- 2 Reduced glutathione + NADP+ ⇌ Oxidized glutathione + H+ + NADPH in the cytoplasm. glutathione disulfide reductase (EC 1.8.1.7), encoded by Photobacterium_leiognathi_subsp_mandapamensis_svers11__.RAST.CDS.2321.
- L-cysteinylglycine + L-glutamate → Reduced glutathione + H2O in the cytoplasm. Gamma-glutamyltransferase (EC 2.3.2.2), encoded by Photobacterium_leiognathi_subsp_mandapamensis_svers11__.RAST.CDS.53.

Genes: Photobacterium_leiognathi_subsp_mandapamensis_svers11__.RAST.CDS.53, Photobacterium_leiognathi_subsp_mandapamensis_svers11__.RAST.CDS.194, Photobacterium_leiognathi_subsp_mandapamensis_svers11__.RAST.CDS.3884, Photobacterium_leiognathi_subsp_mandapamensis_svers11__.RAST.CDS.1070, Photobacterium_leiognathi_subsp_mandapamensis_svers11__.RAST.CDS.352, Photobacterium_leiognathi_subsp_mandapamensis_svers11__.RAST.CDS.1760, Photobacterium_leiognathi_subsp_mandapamensis_svers11__.RAST.CDS.1759, Photobacterium_leiognathi_subsp_mandapamensis_svers11__.RAST.CDS.2062, Photobacterium_leiognathi_subsp_mandapamensis_svers11__.RAST.CDS.895, Photobacterium_leiognathi_subsp_mandapamensis_svers11__.RAST.CDS.2321, Photobacterium_leiognathi_subsp_mandapamensis_svers11__.RAST.CDS.1990